Organism: Lactobacillus acetotolerans. Proteins placed by automatic annotation (unreviewed entries).

Member: glycine hydroxymethyltransferase (EC 2.1.2.1). Genes: glyA (LBAT_0323, A0A0D6A1N5)
  (6R)-5,10-methylene-5,6,7,8-tetrahydrofolate + glycine + H2O = (6S)-5,6,7,8-tetrahydrofolate + L-serine [RHEA:15481]
Member: formate--tetrahydrofolate ligase (EC 6.3.4.3). Genes: fhs (LBAT_0889, A0A0D6A379)
  (6S)-5,6,7,8-tetrahydrofolate + formate + ATP = (6R)-10-formyltetrahydrofolate + ADP + phosphate [RHEA:20221]
Member: methylenetetrahydrofolate dehydrogenase (NADP(+)) (EC 1.5.1.5); methenyltetrahydrofolate cyclohydrolase (EC 3.5.4.9). Genes: folD (LBAT_0635, A0A0D6A2V8)
  (6R)-5,10-methylene-5,6,7,8-tetrahydrofolate + NADP(+) = (6R)-5,10-methenyltetrahydrofolate + NADPH [RHEA:22812]
  (6R)-5,10-methenyltetrahydrofolate + H2O = (6R)-10-formyltetrahydrofolate + H(+) [RHEA:23700]

Pathway: tetrahydrofolate interconversion (one-carbon metabolism) in Lactobacillus acetotolerans.
